# Lrrc66
Organism: Rattus norvegicus (translated from human by orthology)
Evidence: text mining, prediction, high-throughput screens or automatic expansion of pathway diagrams; not curated as such by hand
Identifier: Q6TXF5
Protein name: Leucine-rich repeat-containing protein 66

Text-mined or predicted regulation:
- Transcription factors without a cited paper, each regulates transcription of Lrrc66: Hnf4a, Tp53 [PAZAR, DoRothEA confidence D]; Satb1 [ReMap, DoRothEA confidence D]